# Peroxisome - Candidatus Electrothrix scaldis
KEGG pathway esd04146
Organism: Candidatus Electrothrix scaldis (Prokaryotes > Bacteria > Thermodesulfobacteriota > Electrothrix)
Derived from the reference map by orthology, which does not show that the pathway is active here.
Class: Cellular Processes > Transport and catabolism

Genes:
SD837_12665: AMP-binding protein [K01897; EC 6.2.1.3]
SD837_00960: NADP-dependent isocitrate dehydrogenase [K00031; EC 1.1.1.42]
